Propanoate metabolism - Massilia oculi
KEGG pathway mtim00640
Organism: Massilia oculi (Prokaryotes > Bacteria > Betaproteobacteria > Massilia)
The steps and any description are KEGG's general ones. This genome's genes are matched to them by orthology.
Class: Metabolism > Carbohydrate metabolism

Reactions
  Propanoyl-CoA <=> Propenoyl-CoA. Electron-transferring flavoprotein + Propanoyl-CoA <=> Reduced electron-transferring flavoprotein + Propenoyl-CoA (R04432, EC 1.3.8.1). Catalysed by butyryl-CoA dehydrogenase: DIR46_14200.
  Oxaloacetate + Propanoyl-CoA <=> 2-Methylcitrate. 2-Methylcitrate + CoA <=> Propanoyl-CoA + Oxaloacetate + H2O (R00931, EC 2.3.3.5). Catalysed by 2-methylcitrate synthase: DIR46_05405.
  2-Methylcitrate => 2-Methyl-trans-aconitate. 2-Methylcitrate <=> 2-Methyl-trans-aconitate + H2O (R11263, EC 4.2.1.117). Catalysed by 2-methylcitrate dehydratase (2-methyl-trans-aconitate forming): acnD (DIR46_05400).
  2-Methyl-trans-aconitate <=> (Z)-But-2-ene-1,2,3-tricarboxylate (R11264, EC 5.3.3.-). Catalysed by 2-methylaconitate isomerase: prpF (DIR46_05395).
  (2S,3R)-3-Hydroxybutane-1,2,3-tricarboxylate <=> Succinate. (2S,3R)-3-Hydroxybutane-1,2,3-tricarboxylate <=> Pyruvate + Succinate (R00409, EC 4.1.3.30). Catalysed by methylisocitrate lyase: DIR46_05410.
  Propanoyl-CoA <=> Propionyladenylate. Propionyladenylate + CoA <=> AMP + Propanoyl-CoA (R00926, EC 6.2.1.1). Catalysed by acetyl-CoA synthetase: acs (DIR46_07025), DIR46_23600.
  Propionyladenylate <=> Propanoate. ATP + Propanoate <=> Diphosphate + Propionyladenylate (R01354, EC 6.2.1.1). Catalysed by acetyl-CoA synthetase: acs, DIR46_23600.
  Propanoyl phosphate <=> Propanoyl-CoA. Propanoyl-CoA + Orthophosphate <=> Propanoyl phosphate + CoA (R00921, EC 2.3.1.8). Catalysed by phosphate acetyltransferase: DIR46_22180, DIR46_04155.
  Thiamin diphosphate + 2-Oxobutanoate => 2-(alpha-Hydroxypropyl)thiamine diphosphate. 2-Oxobutanoate + Thiamin diphosphate <=> 2-(alpha-Hydroxypropyl)thiamine diphosphate + CO2 (R10996, EC 1.2.4.4). Catalysed by 2-oxoisovalerate dehydrogenase E1 component subunit alpha: DIR46_25635; 2-oxoisovalerate dehydrogenase E1 component subunit beta: DIR46_25630.
  2-(alpha-Hydroxypropyl)thiamine diphosphate + Enzyme N6-(lipoyl)lysine <=> Enzyme N6-(S-propyldihydrolipoyl)lysine + Thiamin diphosphate (R10997, EC 1.2.4.4). Catalysed by 2-oxoisovalerate dehydrogenase E1 component subunit alpha: DIR46_25635; 2-oxoisovalerate dehydrogenase E1 component subunit beta: DIR46_25630.
  Enzyme N6-(S-propyldihydrolipoyl)lysine => Enzyme N6-(dihydrolipoyl)lysine + Propanoyl-CoA. Propanoyl-CoA + Enzyme N6-(dihydrolipoyl)lysine <=> CoA + Enzyme N6-(S-propyldihydrolipoyl)lysine (R10998, EC 2.3.1.168). Catalysed by 2-oxoisovalerate dehydrogenase E2 component (dihydrolipoyl transacylase): DIR46_25625.
  Enzyme N6-(dihydrolipoyl)lysine => Enzyme N6-(lipoyl)lysine. Enzyme N6-(dihydrolipoyl)lysine + NAD+ <=> Enzyme N6-(lipoyl)lysine + NADH + H+ (R07618, EC 1.8.1.4). Catalysed by dihydrolipoyl dehydrogenase: lpdA (DIR46_25620), lpdA (DIR46_18630), DIR46_14475, lpdA (DIR46_00440), lpdA (DIR46_20860).
  Propanoate <=> Propanoyl phosphate. ATP + Propanoate <=> ADP + Propanoyl phosphate (R01353, EC 2.7.2.1). Catalysed by acetate kinase: DIR46_22185, DIR46_04150.
  3-Oxopropanoate <=> beta-Alanine. L-Alanine + 3-Oxopropanoate <=> Pyruvate + beta-Alanine (R00907, EC 2.6.1.18). Catalysed by beta-alanine--pyruvate transaminase: DIR46_08500.
  Acetyl-CoA => Malonyl-CoA. ATP + Acetyl-CoA + HCO3- <=> ADP + Orthophosphate + Malonyl-CoA (R00742, EC 6.4.1.2). Catalysed by acetyl-CoA carboxylase, biotin carboxylase subunit: accC (DIR46_17135); acetyl-CoA carboxylase carboxyl transferase subunit alpha: DIR46_03405; acetyl-CoA carboxylase carboxyl transferase subunit beta: DIR46_20440; acetyl-CoA carboxylase biotin carboxyl carrier protein: DIR46_17140.
  Succinate <=> Succinyl-CoA. ATP + Succinate + CoA <=> ADP + Orthophosphate + Succinyl-CoA (R00405, EC 6.2.1.5). Catalysed by succinyl-CoA synthetase alpha subunit: DIR46_16100; succinyl-CoA synthetase beta subunit: DIR46_16095.
  Glycerone phosphate => Methylglyoxal. Glycerone phosphate <=> Methylglyoxal + Orthophosphate (R01016, EC 4.2.3.3). Catalysed by methylglyoxal synthase: DIR46_17965.

Modules complete in this genome
  Methylcitrate cycle (M00982)
